# RNA degradation - Dermatobacter hominis
KEGG pathway dhi03018
Organism: Dermatobacter hominis (Prokaryotes > Bacteria > Actinomycetota > Dermatobacter)
Derived from the reference map by orthology, which does not show that the pathway is active here.
Only part of this genome's gene assignments is listed here.
Class: Genetic Information Processing > Folding, sorting and degradation

Genes
* LH044_10175: RNA degradosome polyphosphate kinase [K00937; EC 2.7.4.1]
* LH044_04740: polyribonucleotide nucleotidyltransferase [K00962; EC 2.7.7.8]
* eno (LH044_09135): phosphopyruvate hydratase [K01689; EC 4.2.1.11]
* rho (LH044_06725): transcription termination factor Rho [K03628]
* LH044_04395: RecQ family ATP-dependent DNA helicase [K03654; EC 5.6.2.4]
* LH044_08245: RecQ family ATP-dependent DNA helicase [K03654; EC 5.6.2.4]
* dnaK (LH044_09005): molecular chaperone DnaK [K04043]
* dnaK (LH044_12255): molecular chaperone DnaK [K04043]
* groL (LH044_10790): chaperonin GroEL [K04077; EC 5.6.1.7]
* groL (LH044_14740): chaperonin GroEL [K04077; EC 5.6.1.7]
* LH044_20645: Rne\/Rng family ribonuclease [K08300; EC 3.1.26.12]
* ppk2 (LH044_03425): polyphosphate kinase 2 [K22468; EC 2.7.4.34]
